AMP biosynthesis via salvage pathway in Brevibacillus parabrevis

Class: Purine metabolism. Proteins placed by automatic annotation (unreviewed entries).

Sub-pathway: AMP from ADP
Step 1 of 1: adenylate kinase (EC 2.7.4.3). Genes: adk (BPA01_46330, A0A4Y3PNS9)
  AMP + ATP = 2 ADP [RHEA:12973]

Sub-pathway: AMP from adenine
Step 1 of 1: adenine phosphoribosyltransferase (EC 2.4.2.7). Genes: apt (BPA01_13850, A0A4Y3PGE0)
  AMP + diphosphate = 5-phospho-alpha-D-ribose 1-diphosphate + adenine [RHEA:16609]
